Glycine biosynthesis in Flavobacterium subsaxonicum WB 4.1-42 = DSM 21790

Class: Amino-acid biosynthesis. Proteins placed by automatic annotation (unreviewed entries).

Sub-pathway: glycine from L-serine
Step 1 of 1: glycine hydroxymethyltransferase (EC 2.1.2.1). Genes: glyA (Q766_15550, A0A0A2MGQ9)
  (6R)-5,10-methylene-5,6,7,8-tetrahydrofolate + glycine + H2O = (6S)-5,6,7,8-tetrahydrofolate + L-serine [RHEA:15481]
